Organism: Aquilegia oxysepala
Source: MapMan bin assignment (PLAZA 5.0)

Component VPS22 (1):
Aqoxy7G03212

Component VPS25 (1):
Aqoxy5G00552

Component VPS36 (1):
Aqoxy1G01331

MapMan bin: Vesicle trafficking > endocytic trafficking > ESCRT-mediated sorting > ESCRT-II complex
Identifier: 22.4.1.2
Parent bin: Vesicle trafficking > endocytic trafficking > ESCRT-mediated sorting
Child terms with annotated genes: Vesicle trafficking > endocytic trafficking > ESCRT-mediated sorting > ESCRT-II complex > component VPS22 (1); Vesicle trafficking > endocytic trafficking > ESCRT-mediated sorting > ESCRT-II complex > component VPS25 (1); Vesicle trafficking > endocytic trafficking > ESCRT-mediated sorting > ESCRT-II complex > component VPS36 (1)
